One subsystem of EMBL GEMs Thaumasiovibrio subtropicus C4V358, a genome-scale metabolic model of Thaumasiovibrio subtropicus C4V358: 6 reactions and 3 genes.
The model file names no subsystems; reactions are grouped by the subsystem or pathway that their identifiers have in BiGG, VMH, KEGG or MetaCyc, so a group may be only a fragment of its pathway.

1. Dehydroshikimate dehydratase, EC 4.2.1.118
   3-Dehydroshikimate => H2O + 3,4-Dihydroxybenzoate  (cytosol)

2. Protocatechuate 3 4 dioxygenase, EC 1.13.11.3
   O2 + 3,4-Dihydroxybenzoate => 2 H+ + Cis,cis-Butadiene-1,2,4-tricarboxylate  (cytosol)

3. MUCCY kt, EC 5.5.1.2
   H+ + Cis,cis-Butadiene-1,2,4-tricarboxylate => 4-Carboxymuconolactone  (cytosol)
   Genes: WP_087025131.1

4. 4CMLCL kt, EC 4.1.1.44
   H+ + 4-Carboxymuconolactone => CO2 + 5-Oxo-4,5-dihydrofuran-2-acetate  (cytosol)
   Genes: WP_087024246.1

5. 3-oxoadipate enol-lactone hydrolase, EC 3.1.1.24
   H2O + 5-Oxo-4,5-dihydrofuran-2-acetate => H+ + 3-Oxoadipate  (cytosol)
   Genes: WP_087025433.1

6. 3-oxoadipate CoA-transferase, EC 2.8.3.6
   Succinyl-CoA + 3-Oxoadipate => 3-Oxoadipyl-CoA + Succinate  (cytosol)

Subsystem: Aromatic Compounds Degradation, B Ketoadipate pathway